Organism: Mus musculus (translated from human by orthology)
Evidence: text mining, prediction, high-throughput screens or automatic expansion of pathway diagrams; not curated as such by hand

Text-mined or predicted regulation:
- Transcription factors without a cited paper, each regulates transcription of [this gene product]: Bach1, Bach2, Foxp1, Glyr1, Nfatc1 [ReMap, DoRothEA confidence D]; Cebpa, Ctcf, Ets1, Fos, Foxa1, Gata2, Gata3, Hnf4a, Stat1, Tfap2c [PAZAR, DoRothEA confidence D]; Egr1 [ENCODE-proximal, JASPAR, PAZAR, DoRothEA confidence C]

Target: Setx
Identifier: A2AKX3
Protein name: Helicase senataxin